Protoporphyrin-IX biosynthesis in Anoxybacillus ayderensis

Class: Porphyrin-containing compound metabolism. Proteins placed by automatic annotation (unreviewed entries).

Sub-pathway: 5-aminolevulinate from L-glutamyl-tRNA(Glu)
Step 1 of 2: glutamyl-tRNA reductase (EC 1.2.1.70). Genes: hemA (JV16_00530, A0A0D0HW99)
  (S)-4-amino-5-oxopentanoate + tRNA(Glu) + NADP(+) = L-glutamyl-tRNA(Glu) + NADPH + H(+) [RHEA:12344]
Step 2 of 2: glutamate-1-semialdehyde 2,1-aminomutase (EC 5.4.3.8). Genes: hemL (JV16_02520, A0A0D0HM04), hemL (JV16_00535, A0A0D0HWA4)
  (S)-4-amino-5-oxopentanoate = 5-aminolevulinate [RHEA:14265]

Sub-pathway: coproporphyrinogen-III from 5-aminolevulinate
Step 1 of 4: porphobilinogen synthase (EC 4.2.1.24). Genes: JV16_00534 (A0A0D0HRT9)
  2 5-aminolevulinate = porphobilinogen + 2 H2O + H(+) [RHEA:24064]
Step 3 of 4: uroporphyrinogen-III synthase (EC 4.2.1.75). Genes: JV16_00533 (A0A0D0H1S1)
  hydroxymethylbilane = uroporphyrinogen III + H2O [RHEA:18965]
Step 4 of 4: uroporphyrinogen decarboxylase (EC 4.1.1.37). Genes: hemE (JV16_01037, A0A0D0HRD3)
  uroporphyrinogen III + 4 H(+) = coproporphyrinogen III + 4 CO2 [RHEA:19865]
